S phase

Organism: Corchorus olitorius
Source: Plant Reactome R-COL-9675781; GO: mitotic S phase (GO:0000084)

Inferred computationally, by protein orthology, from the curated rice pathway; names of forms and residue numbers follow that pathway's proteins.

Parent pathway: Mitosis
Sub-pathways:
- Synthesis of DNA

Members (sub-pathways included) (17): A0A1R3FVX4, A0A1R3FXV0, A0A1R3FXV5, A0A1R3GPC0, A0A1R3HDG4, A0A1R3HJD4, A0A1R3HM26, A0A1R3HTE9, A0A1R3HYZ7, A0A1R3J6S1, A0A1R3JER1, A0A1R3JI53, A0A1R3JTS8, A0A1R3K4F7, A0A1R3KBI0, A0A1R3KRF6, A0A1R3KVW6